A KEGG organism pathway
Organism: Stomoxys calcitrans (stable fly) (Eukaryotes > Animals > Insects > Diptera)
Derived from the reference map by orthology, which does not show that the pathway is active here.
Only part of this genome's gene assignments is listed here.

[Reaction sequence 1]
(1) 1-Phosphatidyl-D-myo-inositol => 1-Phosphatidyl-1D-myo-inositol 4-phosphate. ATP + 1-Phosphatidyl-D-myo-inositol <=> ADP + 1-Phosphatidyl-1D-myo-inositol 4-phosphate (R03361, EC 2.7.1.67). Catalysed by phosphatidylinositol 4-kinase A: Pi4KIIIalpha (106094395); phosphatidylinositol 4-kinase type 2: Pi4KIIalpha (106096387); phosphatidylinositol 4-kinase B: fwd (106090024).
(2) 1-Phosphatidyl-1D-myo-inositol 4-phosphate => 1-Phosphatidyl-D-myo-inositol 4,5-bisphosphate. ATP + 1-Phosphatidyl-1D-myo-inositol 4-phosphate <=> ADP + 1-Phosphatidyl-D-myo-inositol 4,5-bisphosphate (R03469, EC 2.7.1.68). Catalysed by 1-phosphatidylinositol-4-phosphate 5-kinase: sktl (106081168), PIP5K59B (106088770).
(3) 1-Phosphatidyl-D-myo-inositol 4,5-bisphosphate => D-myo-Inositol 1,4,5-trisphosphate. 1-Phosphatidyl-D-myo-inositol 4,5-bisphosphate + H2O <=> D-myo-Inositol 1,4,5-trisphosphate + 1,2-Diacyl-sn-glycerol (R03435, EC 3.1.4.11). Catalysed by phosphatidylinositol phospholipase C, gamma-1: sl (106084315); phosphatidylinositol phospholipase C, beta: Plc21C (106083834), norpA (106092100).
(4) D-myo-Inositol 1,4,5-trisphosphate => 1D-myo-Inositol 1,3,4,5-tetrakisphosphate. ATP + D-myo-Inositol 1,4,5-trisphosphate <=> ADP + 1D-myo-Inositol 1,3,4,5-tetrakisphosphate (R03433, EC 2.7.1.127). Catalysed by 1D-myo-inositol-triphosphate 3-kinase: IP3K1 (106082067).

[Reaction sequence 2 (genes listed for only part of it)]
(1) 1D-myo-Inositol 1,3,4,5-tetrakisphosphate => 1D-myo-Inositol 1,3,4-trisphosphate. 1D-myo-Inositol 1,3,4,5-tetrakisphosphate + H2O <=> 1D-myo-Inositol 1,3,4-trisphosphate + Orthophosphate (R03430, EC 3.1.3.56). Catalysed by inositol polyphosphate 5-phosphatase INPP5A: 5PtaseI (106084238); inositol polyphosphate 5-phosphatase INPP5J/K: 106084424.
(2) 1D-myo-Inositol 1,3,4-trisphosphate => D-myo-Inositol 3,4-bisphosphate. 1D-myo-Inositol 1,3,4-trisphosphate + H2O <=> D-myo-Inositol 3,4-bisphosphate + Orthophosphate (R03427, EC 3.1.3.57). Catalysed by inositol polyphosphate 1-phosphatase: Ipp (106083385).
(3) D-myo-Inositol 3,4-bisphosphate => 1D-myo-Inositol 3-phosphate. D-myo-Inositol 3,4-bisphosphate + H2O <=> 1D-myo-Inositol 3-phosphate + Orthophosphate (R04372, EC 3.1.3.66). Catalysed by inositol polyphosphate-4-phosphatase: 106082697.
(4) 1D-myo-Inositol 3-phosphate => myo-Inositol. Reaction R01187.

[Reaction sequence 3 (genes listed for only part of it)]
(1) 1D-myo-Inositol 1,3,4-trisphosphate => 1D-myo-Inositol 1,3,4,6-tetrakisphosphate. Reaction R03429.
(2) 1D-myo-Inositol 1,3,4,6-tetrakisphosphate => 1D-myo-Inositol 1,3,4,5,6-pentakisphosphate. ATP + 1D-myo-Inositol 1,3,4,6-tetrakisphosphate <=> ADP + 1D-myo-Inositol 1,3,4,5,6-pentakisphosphate (R03478, EC 2.7.1.140). Catalysed by inositol-polyphosphate multikinase: Ipk2 (106091576).
(3) 1D-myo-Inositol 1,3,4,5,6-pentakisphosphate => Phytic acid. Phytic acid + ADP <=> 1D-myo-Inositol 1,3,4,5,6-pentakisphosphate + ATP (R05202, EC 2.7.1.158). Catalysed by inositol-pentakisphosphate 2-kinase: Ipk1 (106087883).

[Further reactions]
* 1-Phosphatidyl-D-myo-inositol => Inositol 1-phosphate. 1-Phosphatidyl-D-myo-inositol + H2O <=> Inositol 1-phosphate + 1,2-Diacyl-sn-glycerol (R03332, EC 3.1.4.11). Catalysed by phosphatidylinositol phospholipase C, gamma-1: sl; phosphatidylinositol phospholipase C, beta: Plc21C, norpA.
* 3-Oxopropanoate => Acetyl-CoA. 3-Oxopropanoate + CoA + NAD+ <=> Acetyl-CoA + CO2 + NADH + H+ (R00705, EC 1.2.1.18, 1.2.1.27). Catalysed by malonate-semialdehyde dehydrogenase (acetylating) / methylmalonate-semialdehyde dehydrogenase: 106081407.
* 3-Oxopropanoate => Acetyl-CoA. 3-Oxopropanoate + CoA + NADP+ <=> Acetyl-CoA + CO2 + NADPH + H+ (R00706, EC 1.2.1.18). Catalysed by malonate-semialdehyde dehydrogenase (acetylating) / methylmalonate-semialdehyde dehydrogenase: 106081407.
* Glycerone phosphate => D-Glyceraldehyde 3-phosphate. D-Glyceraldehyde 3-phosphate <=> Glycerone phosphate (R01015, EC 5.3.1.1). Catalysed by triosephosphate isomerase (TIM): Tpi (106086799).
* myo-Inositol => D-Glucuronate. myo-Inositol + Oxygen <=> D-Glucuronate + H2O (R01184, EC 1.13.99.1). Catalysed by inositol oxygenase: 106084216.
* myo-Inositol => 1-Phosphatidyl-D-myo-inositol. CDP-diacylglycerol + myo-Inositol <=> CMP + 1-Phosphatidyl-D-myo-inositol (R01802, EC 2.7.8.11). Catalysed by CDP-diacylglycerol--inositol 3-phosphatidyltransferase: Pis (106091361).
* 1-Phosphatidyl-D-myo-inositol => 1-Phosphatidyl-1D-myo-inositol 3-phosphate. ATP + 1-Phosphatidyl-D-myo-inositol <=> ADP + 1-Phosphatidyl-1D-myo-inositol 3-phosphate (R03362, EC 2.7.1.137, 2.7.1.154). Catalysed by phosphatidylinositol 3-kinase: Pi3K59F (106086648); phosphatidylinositol-4-phosphate 3-kinase: Pi3K68D (106095665).
* 1-Phosphatidyl-D-myo-inositol 4,5-bisphosphate => 1-Phosphatidyl-1D-myo-inositol 4-phosphate. 1-Phosphatidyl-D-myo-inositol 4,5-bisphosphate + H2O <=> 1-Phosphatidyl-1D-myo-inositol 4-phosphate + Orthophosphate (R04404, EC 3.1.3.36). Catalysed by inositol polyphosphate 5-phosphatase INPP5B/F: Ocrl (106084294); inositol polyphosphate 5-phosphatase INPP5E: INPP5E (106093537); synaptojanin: Synj (106094686).
* 1-Phosphatidyl-1D-myo-inositol 4-phosphate => 1-Phosphatidyl-1D-myo-inositol 3,4-bisphosphate. ATP + 1-Phosphatidyl-1D-myo-inositol 4-phosphate <=> ADP + 1-Phosphatidyl-1D-myo-inositol 3,4-bisphosphate (R05795, EC 2.7.1.154). Catalysed by phosphatidylinositol-4-phosphate 3-kinase: Pi3K68D.
* 1-Phosphatidyl-1D-myo-inositol 3,4-bisphosphate => 1-Phosphatidyl-1D-myo-inositol 3-phosphate. 1-Phosphatidyl-1D-myo-inositol 3,4-bisphosphate + H2O <=> 1-Phosphatidyl-1D-myo-inositol 3-phosphate + Orthophosphate (R07299, EC 3.1.3.66). Catalysed by inositol polyphosphate-4-phosphatase: 106082697.
* 1-Phosphatidyl-1D-myo-inositol 3-phosphate => 1-Phosphatidyl-1D-myo-inositol 3,5-bisphosphate. ATP + 1-Phosphatidyl-1D-myo-inositol 3-phosphate <=> ADP + 1-Phosphatidyl-1D-myo-inositol 3,5-bisphosphate (R05802, EC 2.7.1.150). Catalysed by 1-phosphatidylinositol-3-phosphate 5-kinase: fab1 (106089801).
* 1-Phosphatidyl-1D-myo-inositol 3,5-bisphosphate => 1-Phosphatidyl-1D-myo-inositol 5-phosphate. 1-Phosphatidyl-1D-myo-inositol 3,5-bisphosphate + H2O <=> 1-Phosphatidyl-1D-myo-inositol 5-phosphate + Orthophosphate (R10928, EC 3.1.3.95). Catalysed by myotubularin-related protein 1/2: mtm (106089372); myotubularin-related protein 3/4: 106087414; myotubularin-related protein 6/7/8: Mtmr6 (106085444); myotubularin-related protein 14: EDTP (106090018).
* 1-Phosphatidyl-1D-myo-inositol 5-phosphate => 1-Phosphatidyl-D-myo-inositol 4,5-bisphosphate. ATP + 1-Phosphatidyl-1D-myo-inositol 5-phosphate <=> ADP + 1-Phosphatidyl-D-myo-inositol 4,5-bisphosphate (R05803, EC 2.7.1.149). Catalysed by 1-phosphatidylinositol-5-phosphate 4-kinase: PIP4K (106087110).
* 1-Phosphatidyl-D-myo-inositol 4,5-bisphosphate => Phosphatidylinositol-3,4,5-trisphosphate. ATP + 1-Phosphatidyl-D-myo-inositol 4,5-bisphosphate <=> ADP + Phosphatidylinositol-3,4,5-trisphosphate (R04545, EC 2.7.1.153). Catalysed by phosphatidylinositol-4,5-bisphosphate 3-kinase catalytic subunit alpha/beta/delta: Pi3K92E (106080751).
* Phosphatidylinositol-3,4,5-trisphosphate => 1-Phosphatidyl-1D-myo-inositol 3,4-bisphosphate. Phosphatidylinositol-3,4,5-trisphosphate + H2O <=> 1-Phosphatidyl-1D-myo-inositol 3,4-bisphosphate + Orthophosphate (R09827, EC 3.1.3.36). Catalysed by inositol polyphosphate 5-phosphatase INPP5B/F: Ocrl; inositol polyphosphate 5-phosphatase INPP5E: INPP5E; synaptojanin: Synj.
* 1-Phosphatidyl-1D-myo-inositol 3,5-bisphosphate => 1-Phosphatidyl-1D-myo-inositol 3-phosphate. 1-Phosphatidyl-1D-myo-inositol 3,5-bisphosphate + H2O <=> 1-Phosphatidyl-1D-myo-inositol 3-phosphate + Orthophosphate (R12124, EC 3.1.3.-). Catalysed by phosphatidylinositol 3,5-bisphosphate 5-phosphatase: FIG4 (106085057).
* 1-Phosphatidyl-1D-myo-inositol 4-phosphate => 1-Phosphatidyl-D-myo-inositol. 1-Phosphatidyl-1D-myo-inositol 4-phosphate + H2O <=> 1-Phosphatidyl-D-myo-inositol + Orthophosphate (R11680, EC 3.1.3.-). Catalysed by phosphatidylinositol 4-phosphatase: Sac1 (106093591); phosphatidylinositol 4-phosphatase: sp3 (106087737).
* D-myo-Inositol 1,4,5-trisphosphate => 1D-myo-Inositol 1,4-bisphosphate. D-myo-Inositol 1,4,5-trisphosphate + H2O <=> 1D-myo-Inositol 1,4-bisphosphate + Orthophosphate (R03394, EC 3.1.3.56). Catalysed by inositol polyphosphate 5-phosphatase INPP5A: 5PtaseI; inositol polyphosphate 5-phosphatase INPP5J/K: 106084424.
* 1D-myo-Inositol 1,4-bisphosphate => myo-Inositol 4-phosphate. 1D-myo-Inositol 1,4-bisphosphate + H2O <=> myo-Inositol 4-phosphate + Orthophosphate (R03393, EC 3.1.3.57). Catalysed by inositol polyphosphate 1-phosphatase: Ipp.
* D-myo-Inositol 1,4,5-trisphosphate => 1D-myo-Inositol 1,4,5,6-tetrakisphosphate. ATP + D-myo-Inositol 1,4,5-trisphosphate <=> ADP + 1D-myo-Inositol 1,4,5,6-tetrakisphosphate (R05800, EC 2.7.1.151). Catalysed by inositol-polyphosphate multikinase: Ipk2.
* 1D-myo-Inositol 1,4,5,6-tetrakisphosphate => 1D-myo-Inositol 1,3,4,5,6-pentakisphosphate. ATP + 1D-myo-Inositol 1,4,5,6-tetrakisphosphate <=> ADP + 1D-myo-Inositol 1,3,4,5,6-pentakisphosphate (R05801, EC 2.7.1.151). Catalysed by inositol-polyphosphate multikinase: Ipk2.
* Phytic acid => 1-Diphosinositol pentakisphosphate. ATP + Phytic acid <=> ADP + 1-Diphosinositol pentakisphosphate (R05799, EC 2.7.4.24). Catalysed by inositol-hexakisphosphate/diphosphoinositol-pentakisphosphate 1-kinase: l(1)G0196 (106089672).
* 1-Diphosinositol pentakisphosphate => 1D-myo-Inositol 1,5-bis(diphosphate) 2,3,4,6-tetrakisphosphate. ATP + 1-Diphosinositol pentakisphosphate <=> ADP + 1D-myo-Inositol 1,5-bis(diphosphate) 2,3,4,6-tetrakisphosphate (R10548, EC 2.7.4.21). Catalysed by inositol-hexakisphosphate 5-kinase: Ip6k (106091752).
* Phytic acid => 5-PP-InsP5. ATP + Phytic acid <=> ADP + 5-PP-InsP5 (R09087, EC 2.7.4.21). Catalysed by inositol-hexakisphosphate 5-kinase: Ip6k.
* 5-PP-InsP5 => 1D-myo-Inositol 1,5-bis(diphosphate) 2,3,4,6-tetrakisphosphate. ATP + 5-PP-InsP5 <=> ADP + 1D-myo-Inositol 1,5-bis(diphosphate) 2,3,4,6-tetrakisphosphate (R08964, EC 2.7.4.24). Catalysed by inositol-hexakisphosphate/diphosphoinositol-pentakisphosphate 1-kinase: l(1)G0196.
* D-Glucose 6-phosphate <=> 1D-myo-Inositol 3-phosphate (R07324, EC 5.5.1.4). Catalysed by myo-inositol-1-phosphate synthase: Inos (106090616).

The pathway described above: Inositol phosphate metabolism - Stomoxys calcitrans (stable fly)
KEGG pathway scac00562
Class: Metabolism > Carbohydrate metabolism

[Modules complete in this genome]
* Inositol phosphate metabolism, PI=> PIP2 => Ins(1,4,5)P3 => Ins(1,3,4,5)P4 (M00130)
